One subsystem of EMBL GEMs Devosia soli GH2 10, a genome-scale metabolic model of Devosia soli GH2 10: 95 reactions and 81 genes.
The model file names no subsystems; reactions are grouped by the subsystem or pathway that their identifiers have in BiGG, VMH, KEGG or MetaCyc, so a group may be only a fragment of its pathway.

1. 4-amino-4-deoxychorismate synthase, EC 2.6.1.85
   Chorismate + L-Glutamine -> 4-amino-4-deoxychorismate + L-Glutamate  (cytosol)
   Genes: WP_046142872.1

2. 4-aminobenzoate synthase, EC 4.1.3.38
   4-amino-4-deoxychorismate -> 4-Aminobenzoate + H+ + Pyruvate  (cytosol)
   Genes: WP_046141502.1 or WP_046142872.1

3. Dihydropteroate synthase, EC 2.5.1.15
   4-Aminobenzoate + 6-hydroxymethyl-dihydropterin pyrophosphate -> Dihydropteroate + Diphosphate  (cytosol)
   Genes: WP_046143383.1

4. Dihydrofolate synthase, EC 6.3.2.17
   ATP + Dihydropteroate + L-Glutamate -> ADP + 7,8-Dihydrofolate + H+ + Phosphate  (cytosol)
   Genes: WP_046142816.1 or WP_046143383.1

5. Dihydrofolate reductase, EC 1.5.1.3
   7,8-Dihydrofolate + H+ + NADPH <-> NADP+ + 5,6,7,8-Tetrahydrofolate  (cytosol)
   Genes: WP_046142027.1

6. Gamma-glutamylcysteine synthetase, EC 6.3.2.2
   ATP + L-Cysteine + L-Glutamate -> ADP + Gamma-L-Glutamyl-L-cysteine + H+ + Phosphate  (cytosol)

7. Glutathione synthetase, EC 6.3.2.3
   ATP + Gamma-L-Glutamyl-L-cysteine + Glycine -> ADP + Reduced glutathione + H+ + Phosphate  (cytosol)
   Genes: WP_046142863.1

8. Formaldehyde glutathione ligase (spontaneous), EC 4.4.1.22
   Formaldehyde + Reduced glutathione <-> Hydroxymethylglutathione  (cytosol)
   Genes: none (spontaneous)

9. Formaldehyde dehydrogenase, EC 1.1.1, 1.1.1.284
   Hydroxymethylglutathione + NAD+ <-> S-Formylglutathione + H+ + NADH  (cytosol)
   Genes: WP_046141476.1

10. S-Formylglutathione hydralase, EC 3.1.2.12
   S-Formylglutathione + H2O -> Formate + Reduced glutathione + H+  (cytosol)

11. Glutathione oxidoreductase, EC 1.8.1.7
   Oxidized glutathione + H+ + NADPH <-> 2 Reduced glutathione + NADP+  (cytosol)
   Genes: WP_046141594.1

12. Glutamyl-tRNA synthetase, EC 6.1.1.24
   ATP + L-Glutamate + TRNA (Glu) -> AMP + L-Glutamyl-tRNA(Glu) + Diphosphate  (cytosol)
   Genes: WP_046141590.1 or WP_046143271.1 or WP_046143511.1

13. Glutamyl-tRNA reductase, EC 1.2.1.70
   L-Glutamyl-tRNA(Glu) + H+ + NADPH -> L-Glutamate 1-semialdehyde + NADP+ + TRNA (Glu)  (cytosol)

14. Glutamate-1-semialdehyde aminotransferase, EC 5.4.3.8
   L-Glutamate 1-semialdehyde <-> 5-Amino-4-oxopentanoate  (cytosol)

15. Porphobilinogen synthase, EC 4.2.1.24
   2 5-Amino-4-oxopentanoate -> H+ + 2 H2O + Porphobilinogen  (cytosol)
   Genes: WP_046141428.1

16. Hydroxymethylbilane synthase, EC 4.3.1.8
   H2O + 4 Porphobilinogen -> Hydroxymethylbilane + 4 Ammonium  (cytosol)
   Genes: WP_046142926.1

17. Uroporphyrinogen-III synthase, EC 4.2.1.75
   Hydroxymethylbilane -> H2O + Uroporphyrinogen III  (cytosol)

18. Uroporphyrinogen methyltransferase, EC 2.1.1.107
   2 S-Adenosyl-L-methionine + Uroporphyrinogen III -> 2 S-Adenosyl-L-homocysteine + Dihydrosirohydrochlorin + H+  (cytosol)
   Genes: WP_046144708.1

19. Sirohydrochlorin dehydrogenase (NAD), EC 1.3.1.76
   Dihydrosirohydrochlorin + NAD+ -> H+ + NADH + Sirohydrochlorin  (cytosol)
   Genes: WP_046144708.1

20. Sirohydrochlorin ferrochelatase, EC 4.99.1.4
   Fe2+ + Sirohydrochlorin -> 3 H+ + Siroheme  (cytosol)
   Genes: WP_046144708.1

21. Uroporphyrinogen decarboxylase (uroporphyrinogen III), EC 4.1.1.37
   4 H+ + Uroporphyrinogen III -> 4 CO2 + Coproporphyrinogen III  (cytosol)
   Genes: WP_046143058.1

22. Coproporphyrinogen oxidase (O2 required), EC 1.3.3.3
   Coproporphyrinogen III + 2 H+ + O2 -> 2 CO2 + 2 H2O + Protoporphyrinogen IX  (cytosol)
   Genes: WP_046142248.1

23. Protoporphyrinogen oxidase (aerobic), EC 1.3.3.4
   1.5 O2 + Protoporphyrinogen IX -> 3 H2O + Protoporphyrin  (cytosol)
   Genes: WP_046141327.1 or WP_046142908.1 or WP_083982720.1

24. Ferrochelatase, EC 4.99.1.1
   Fe2+ + Protoporphyrin -> 2 H+ + Protoheme  (cytosol)
   Genes: WP_052951552.1

25. Heme O synthase, EC 2.5.1.-
   Farnesyl diphosphate + H2O + Protoheme -> Heme O + Diphosphate  (cytosol)
   Genes: WP_083983026.1

26. Oxygen Independent coproporphyrinogen-III oxidase, EC 1.3.99.22
   2 S-Adenosyl-L-methionine + Coproporphyrinogen III -> 2 CO2 + 2 5'-Deoxyadenosine + 2 L-Methionine + Protoporphyrinogen IX  (cytosol)
   Genes: WP_046142867.1

27. 5'-deoxyadenosine nuclosidase
   5'-Deoxyadenosine + H2O -> 5'-deoxyribose + Adenine  (cytosol)
   Genes: WP_046143868.1

28. O-Phospho-4-hydroxy-L-threonine:2-oxoglutarate aminotransferase, EC 2.6.1.52
   L-Glutamate + 2-Oxo-3-hydroxy-4-phosphobutanoate <-> 2-Oxoglutarate + O-Phospho-4-hydroxy-L-threonine  (cytosol)

29. 4-Hydroxy-L-threonine synthase, EC 4.2.3.1
   H2O + O-Phospho-4-hydroxy-L-threonine -> 4-Hydroxy-L-threonine + Phosphate  (cytosol)
   Genes: WP_046144359.1

30. 4-Hydroxy-L-threonine kinase, EC 2.7.1
   4-Hydroxy-L-threonine + ATP -> ADP + H+ + O-Phospho-4-hydroxy-L-threonine  (cytosol)

31. Pyridoxine 5'-phosphate synthase
   1-deoxy-D-xylulose 5-phosphate + NAD+ + O-Phospho-4-hydroxy-L-threonine -> CO2 + H+ + 2 H2O + NADH + Pyridoxine 5'-phosphate + Phosphate  (cytosol)
   Genes: WP_046141715.1 and WP_046142018.1

32. Pyridoxine 5'-phosphate oxidase, EC 1.4.3.5
   O2 + Pyridoxine 5'-phosphate -> Hydrogen peroxide + Pyridoxal 5'-phosphate  (cytosol)
   Genes: WP_083983000.1

33. D-alanine transaminase
   D-Alanine + Pyridoxal 5'-phosphate -> Pyridoxamine 5'-phosphate + Pyruvate  (cytosol)
   Genes: WP_046141423.1 or WP_046142163.1 or (WP_046141423.1 and WP_046142163.1)

34. Hypothetical enyme, EC 3.1.3.74
   H2O + Pyridoxamine 5'-phosphate -> Phosphate + Pyridoxamine  (cytosol)

35. Pyridoxamine 5'-phosphate oxidase, EC 1.4.3.5
   H2O + O2 + Pyridoxamine 5'-phosphate -> Hydrogen peroxide + Ammonium + Pyridoxal 5'-phosphate  (cytosol)
   Genes: WP_083983000.1

36. Alanine transaminase
   L-Alanine + Pyridoxal 5'-phosphate -> Pyridoxamine 5'-phosphate + Pyruvate  (cytosol)
   Genes: WP_046141423.1 or WP_046142163.1 or (WP_046141423.1 and WP_046142163.1)

37. Cyclic pyranopterin monophosphate synthase, EC 4.1.99.18
   GTP + H2O -> Cyclic pyranopterin monophosphate + Diphosphate  (cytosol)
   Genes: WP_046141598.1 and WP_046143420.1

38. Molybdopterin synthase
   Cyclic pyranopterin monophosphate + Cu2+ + 2 MoaD Protein with thiocarboxylate -> 5 H+ + 2 MoaD Protein with carboxylate + Molybdopterin  (cytosol)

39. Molybdopterin synthase sulfurylase
   ATP + H+ + MoaD Protein with carboxylate -> MoaD Protein with bound AMP + Diphosphate  (cytosol)
   Genes: WP_083982660.1

40. MoaD sulfuration (nadh, assumed)
   IscS with bound sulfur + MoaD Protein with bound AMP + NADH -> AMP + IscS sulfur acceptor protein + MoaD Protein with thiocarboxylate + NAD+  (cytosol)

41. ISC Cysteine desulfuration
   L-Cysteine + IscS sulfur acceptor protein -> L-Alanine + IscS with bound sulfur  (cytosol)
   Genes: WP_046143885.1

42. Molybdopterin adenylyltransferase, EC 2.7.7.75
   ATP + H+ + Molybdopterin -> Adenylated molybdopterin + Diphosphate  (cytosol)
   Genes: WP_046144336.1

43. Bis-molybdenum cofactor synthase
   Molybdenum cofactor + Adenylated molybdopterin -> AMP + Bis-molybdenum cofactor + Cu2+  (cytosol)
   Genes: WP_046143419.1

44. Bis-molybdopterin guanine dinucleotide synthase (single GDP)
   Bis-molybdenum cofactor + GTP + H+ -> Bis-molybdopterin mono-guanine dinucleotide + Diphosphate  (cytosol)
   Genes: WP_083982301.1

45. Bis-molybdopterin guanine dinucleotide synthase
   Bis-molybdopterin mono-guanine dinucleotide + GTP + H+ -> Bis-molybdopterin guanine dinucleotide + Diphosphate  (cytosol)
   Genes: WP_083982301.1

46. Molybdenum cofactor synthase
   2 H+ + Molybdate + Adenylated molybdopterin -> AMP + Cu2+ + H2O + Molybdenum cofactor  (cytosol)
   Genes: WP_046143419.1

47. 1,4-dihydroxy-2-napthoyl-CoA synthase
   H+ + O-Succinylbenzoyl-CoA -> 1,4-dihydroxy-2-napthoyl-CoA + H2O  (cytosol)

48. 1,4-dihydroxy-2-napthoyl-CoA thioesterase
   1,4-dihydroxy-2-napthoyl-CoA + H2O -> CoA + 1,4-Dihydroxy-2-naphthoate + H+  (cytosol)
   Genes: WP_046144841.1

49. 1,4-dihydroxy-2-naphthoate octaprenyltransferase, EC 2.5.1.74
   1,4-Dihydroxy-2-naphthoate + H+ + All-trans-Octaprenyl diphosphate -> 2-Demethylmenaquinol 8 + CO2 + Diphosphate  (cytosol)

50. S-adenosylmethione:2-demthylmenaquinole methyltransferase (menaquinone 8), EC 2.1.1.163
   2-Demethylmenaquinol 8 + S-Adenosyl-L-methionine -> S-Adenosyl-L-homocysteine + H+ + Menaquinol 8  (cytosol)
   Genes: WP_046142761.1

51. 1-Deoxy-D-xylulose kinase, EC 2.7.1
   ATP + 1-deoxy-D-xylulose -> ADP + 1-deoxy-D-xylulose 5-phosphate + H+  (cytosol)
   Genes: WP_046142855.1 or WP_046143158.1

52. 1-deoxy-D-xylulose reductoisomerase, EC 1.1.1.267
   1-deoxy-D-xylulose 5-phosphate + H+ + NADPH -> 2-C-methyl-D-erythritol 4-phosphate + NADP+  (cytosol)

53. 2-C-methyl-D-erythritol 4-phosphate cytidylyltransferase, EC 2.7.7.60
   2-C-methyl-D-erythritol 4-phosphate + CTP + H+ -> 4-(cytidine 5'-diphospho)-2-C-methyl-D-erythritol + Diphosphate  (cytosol)
   Genes: WP_046143631.1

54. 4-(cytidine 5'-diphospho)-2-C-methyl-D-erythritol kinase, EC 2.7.1.148
   4-(cytidine 5'-diphospho)-2-C-methyl-D-erythritol + ATP -> 2-phospho-4-(cytidine 5'-diphospho)-2-C-methyl-D-erythritol + ADP + H+  (cytosol)
   Genes: WP_046144333.1

55. 2-C-methyl-D-erythritol 2,4-cyclodiphosphate synthase, EC 4.6.1.12
   2-phospho-4-(cytidine 5'-diphospho)-2-C-methyl-D-erythritol -> 2-C-methyl-D-erythritol 2,4-cyclodiphosphate + CMP  (cytosol)
   Genes: WP_046143631.1

56. 2C-methyl-D-erythritol 2,4 cyclodiphosphate dehydratase
   2-C-methyl-D-erythritol 2,4-cyclodiphosphate + NADH -> 1-hydroxy-2-methyl-2-(E)-butenyl 4-diphosphate + H2O + NAD+  (cytosol)
   Genes: WP_046143367.1

57. 1-hydroxy-2-methyl-2-(E)-butenyl 4-diphosphate reductase (dmpp), EC 1.17.1.2
   H+ + 1-hydroxy-2-methyl-2-(E)-butenyl 4-diphosphate + NADH -> Dimethylallyl diphosphate + H2O + NAD+  (cytosol)
   Genes: WP_046144321.1 or WP_083982610.1

58. Dimethylallyltranstransferase, EC 2.5.1.1
   Dimethylallyl diphosphate + Isopentenyl diphosphate -> Geranyl diphosphate + Diphosphate  (cytosol)
   Genes: WP_046143233.1 or WP_046144332.1 or WP_083982724.1

59. Geranyltranstransferase, EC 2.5.1.10
   Geranyl diphosphate + Isopentenyl diphosphate -> Farnesyl diphosphate + Diphosphate  (cytosol)
   Genes: WP_046143130.1 or WP_046143233.1 or WP_046144332.1 or WP_083982724.1

60. Octaprenyl pyrophosphate synthase, EC 2.5.1.90
   Farnesyl diphosphate + 5 Isopentenyl diphosphate -> All-trans-Octaprenyl diphosphate + 5 Diphosphate  (cytosol)
   Genes: WP_046144332.1

61. Hydroxybenzoate octaprenyltransferase, EC 2.5.1.39
   4-Hydroxybenzoate + All-trans-Octaprenyl diphosphate -> 3-Octaprenyl-4-hydroxybenzoate + Diphosphate  (cytosol)
   Genes: WP_046144376.1

62. Octaprenyl-hydroxybenzoate decarboxylase, EC 4.1.1.98
   3-Octaprenyl-4-hydroxybenzoate + H+ -> 2-Octaprenylphenol + CO2  (cytosol)
   Genes: WP_046143141.1 or WP_083982689.1 or (WP_046143141.1 and WP_083982689.1)

63. 2-Octaprenylphenol hydroxylase
   2-Octaprenylphenol + 0.5 O2 -> 2-Octaprenyl-6-hydroxyphenol  (cytosol)
   Genes: WP_052951611.1

64. Undecaprenyl diphosphate synthase, EC 2.5.1, 2.5.1.31, 2.5.1.
   Farnesyl diphosphate + 8 Isopentenyl diphosphate -> 8 Diphosphate + Undecaprenyl diphosphate  (cytosol)
   Genes: WP_046143504.1

65. Isopentenyl-diphosphate D-isomerase, EC 5.3.3.2
   Isopentenyl diphosphate <-> Dimethylallyl diphosphate  (cytosol)
   Genes: WP_046143136.1

66. 1-hydroxy-2-methyl-2-(E)-butenyl 4-diphosphate reductase (ipdp), EC 1.17.1.2
   H+ + 1-hydroxy-2-methyl-2-(E)-butenyl 4-diphosphate + NADH -> H2O + Isopentenyl diphosphate + NAD+  (cytosol)
   Genes: WP_046144321.1 or WP_083982610.1

67. Erythrose 4-phosphate dehydrogenase, EC 1.2.1.72
   D-Erythrose 4-phosphate + H2O + NAD+ <-> 4-Phospho-D-erythronate + 2 H+ + NADH  (cytosol)
   Genes: WP_046144852.1

68. Erythronate 4-phosphate (4per) dehydrogenase, EC 1.1.1.290
   4-Phospho-D-erythronate + NAD+ <-> H+ + NADH + 2-Oxo-3-hydroxy-4-phosphobutanoate  (cytosol)

69. GDP diphosphokinase, EC 2.7.6.5
   ATP + GDP -> AMP + H+ + Guanosine 3',5'-bis(diphosphate)  (cytosol)
   Genes: WP_046141438.1

70. Guanosine-3',5'-bis(diphosphate) 3'-diphosphatase, EC 3.1.7.2
   H2O + Guanosine 3',5'-bis(diphosphate) -> GDP + Diphosphate  (cytosol)

71. GTP cyclohydrolase I, EC 3.5.4.16
   GTP + H2O -> 2-Amino-4-hydroxy-6-(erythro-1,2,3-trihydroxypropyl)dihydropteridine triphosphate + Formate + H+  (cytosol)
   Genes: WP_046141878.1

72. Dihydroneopterin triphosphate pyrophosphatase, EC 3.6.1.67
   2-Amino-4-hydroxy-6-(erythro-1,2,3-trihydroxypropyl)dihydropteridine triphosphate + H2O -> Dihydroneopterin monophosphate + H+ + Diphosphate  (cytosol)
   Genes: WP_046143009.1 or WP_046143280.1 or WP_046143691.1 or WP_082460802.1

73. Dihydroneopterin monophosphate dephosphorylase, EC 3.6.1.-
   Dihydroneopterin monophosphate + H2O -> Dihydroneopterin + Phosphate  (cytosol)
   Genes: WP_046142859.1 or WP_046143009.1 or WP_046143691.1

74. Dihydroneopterin aldolase reversible, EC 4.1.2.25
   Dihydroneopterin <-> 6-hydroxymethyl dihydropterin + Glycolaldehyde  (cytosol)
   Genes: WP_046144426.1

75. 6-hydroxymethyl-dihydropterin pyrophosphokinase, EC 2.7.6.3
   6-hydroxymethyl dihydropterin + ATP -> 6-hydroxymethyl-dihydropterin pyrophosphate + AMP + H+  (cytosol)
   Genes: WP_046143381.1

76. GTP diphosphokinase, EC 2.7.6.5
   ATP + GTP -> AMP + Guanosine 3'-diphosphate 5'-triphosphate + H+  (cytosol)
   Genes: WP_046141438.1

77. Guanosine 3'-diphosphate 5'-triphosphate 3'-diphosphatase, EC 3.1.7.2
   Guanosine 3'-diphosphate 5'-triphosphate + H2O -> GTP + Diphosphate  (cytosol)

78. NAD diphosphatase, EC 3.6.1.9
   H2O + NAD+ -> AMP + 2 H+ + NMN  (cytosol)
   Genes: WP_046142535.1 or WP_046144897.1

79. NMN nucleosidase, EC 3.2.2.14
   H2O + NMN -> H+ + Nicotinamide + Alpha-D-Ribose 5-phosphate  (cytosol)

80. Nicotinamidase, EC 3.5.1.19
   H2O + Nicotinamide -> Nicotinate + Ammonium  (cytosol)
   Genes: WP_046141540.1 or WP_046142871.1

81. Nicotinic acid mononucleotide pyrophosphorylase, EC 6.3.4.21
   ATP + H2O + Nicotinate + 5-Phospho-alpha-D-ribose 1-diphosphate -> ADP + Nicotinate D-ribonucleotide + Phosphate + Diphosphate  (cytosol)
   Genes: WP_046142797.1

82. NAD kinase, EC 2.7.1.23
   ATP + NAD+ -> ADP + H+ + NADP+  (cytosol)
   Genes: WP_046141873.1

83. NAD synthase (nh3), EC 6.3.1.5
   ATP + Deamino-NAD+ + Ammonium -> AMP + H+ + NAD+ + Diphosphate  (cytosol)
   Genes: WP_046144131.1 or WP_083982385.1

84. Pantothenate kinase, EC 2.7.1.33
   ATP + (R)-Pantothenate -> D-4'-Phosphopantothenate + ADP + H+  (cytosol)
   Genes: WP_046142890.1

85. Phosphopantothenoylcysteine decarboxylase, EC 4.1.1.36
   N-((R)-4-Phosphopantothenoyl)-L-cysteine + H+ -> CO2 + Pantetheine 4'-phosphate  (cytosol)

86. Pantetheine-phosphate adenylyltransferase, EC 2.7.7.3
   ATP + H+ + Pantetheine 4'-phosphate -> Dephospho-CoA + Diphosphate  (cytosol)
   Genes: WP_046141824.1

87. Dephospho-CoA kinase, EC 2.7.1.24
   ATP + Dephospho-CoA -> ADP + CoA + H+  (cytosol)
   Genes: WP_046142215.1 or WP_046142904.1

88. Pyridoxal kinase, EC 2.7.1.35
   ATP + Pyridoxal -> ADP + H+ + Pyridoxal 5'-phosphate  (cytosol)

89. Riboflavin kinase, EC 2.7.1.26
   ATP + Riboflavin -> ADP + FMN + H+  (cytosol)
   Genes: WP_046144406.1

90. FMN adenylyltransferase, EC 2.7.7.2
   ATP + FMN + H+ -> FAD + Diphosphate  (cytosol)
   Genes: WP_046144406.1

91. FMN reductase, EC 1.5.1.42
   FMN + H+ + NADH -> Reduced FMN + NAD+  (cytosol)
   Genes: WP_046142015.1 or WP_046144657.1

92. FMN reductase, EC 1.5.1.39
   FMN + H+ + NADPH -> Reduced FMN + NADP+  (cytosol)
   Genes: WP_046144657.1

93. Ribosylnicotinamide kinase, EC 2.7.1.22
   ATP + N Ribosylnicotinamide C11H15N2O5 -> ADP + H+ + NMN  (cytosol)
   Genes: WP_052951392.1

94. Thiamine kinase, EC 2.7.1.89
   ATP + Thiamin -> ADP + H+ + Thiamin monophosphate  (cytosol)

95. Thiamine-phosphate kinase, EC 2.7.4.16
   ATP + Thiamin monophosphate -> ADP + Thiamine diphosphate  (cytosol)

Genes: WP_046144359.1, WP_046143868.1, WP_046141502.1, WP_046142872.1, WP_046141423.1, WP_046142163.1, WP_046142761.1, WP_046143419.1, WP_083982301.1, WP_046144333.1, WP_046141598.1, WP_046143420.1, WP_046142248.1, WP_046142867.1, WP_046142027.1, WP_046142816.1, WP_046143383.1, WP_046144841.1, WP_046144426.1, WP_046143233.1, WP_046144332.1, WP_083982724.1, WP_046144321.1, WP_083982610.1, WP_046142859.1, WP_046143009.1, WP_046143691.1, WP_046143280.1, WP_082460802.1, WP_046142215.1, WP_046142904.1, WP_046142855.1, WP_046143158.1, WP_046144852.1, WP_046141476.1, WP_052951552.1, WP_046144406.1, WP_046142015.1, WP_046144657.1, WP_046141438.1, WP_046141590.1, WP_046143271.1, WP_046143511.1, WP_046143130.1, WP_046141594.1, WP_046142863.1, WP_046141878.1, WP_046144376.1, WP_083983026.1, WP_046142926.1, WP_046143381.1, WP_046143885.1, WP_046143136.1, WP_046143367.1, WP_046143631.1, WP_046144336.1, WP_083982660.1, WP_046142535.1, WP_046144897.1, WP_046141873.1, WP_046144131.1, WP_083982385.1, WP_046142797.1, WP_046141540.1, WP_046142871.1, WP_046143141.1, WP_083982689.1, WP_052951611.1, WP_083983000.1, WP_046141715.1, WP_046142018.1, WP_046142890.1, WP_046141428.1, WP_046141327.1, WP_046142908.1, WP_083982720.1, WP_046141824.1, WP_052951392.1, WP_046144708.1, WP_046143504.1, WP_046143058.1

Subsystem: Cofactor and Prosthetic Group Biosynthesis